EMBL GEMs Streptomyces aurantiacus NRRL ISP 5412: genome-scale metabolic model of Streptomyces aurantiacus NRRL ISP 5412
Built automatically with CarveMe from the RefSeq genome (Machado et al. 2018, PMID 30192979).

The model has 1876 reactions, 1316 metabolites and 1120 genes. Metabolites by compartment: cytosol 903, periplasm 210, extracellular space 203.
The model file names no subsystems; reactions are grouped by the subsystem or pathway that their identifiers have in BiGG, VMH, KEGG or MetaCyc, so a group may be only a fragment of its pathway.

Subsystems (reactions, genes):
- Exchange and demand reactions: 204, 0
- Transport, Inner Membrane: 152, 107
- Cell Envelope Biosynthesis: 124, 60
- Cofactor and Prosthetic Group Biosynthesis: 124, 128
- Alternate Carbon Metabolism: 107, 127
- Nucleotide Salvage Pathway: 95, 61
- Transport: 93, 103
- Transport, Outer Membrane Porin: 87, 2
- Glycerophospholipid metabolism: 80, 21
- Membrane Lipid Metabolism: 51, 38
- Lipopolysaccharide Biosynthesis / Recycling: 42, 9
- Arginine and proline metabolism: 41, 49
- Transport, extracellular: 40, 26
- Inorganic Ion Transport and Metabolism: 30, 18
- Reactions with no subsystem: 25, 16
- Glycolysis / Gluconeogenesis: 21, 34
- Valine, leucine, and isoleucine metabolism: 20, 25
- Purine and Pyrimidine Biosynthesis: 20, 23
- Oxidative Phosphorylation: 20, 33
- Transport, Outer Membrane: 19, 3
- Tyrosine, Tryptophan, and Phenylalanine Metabolism: 19, 23
- Methionine Metabolism: 18, 10
- Murein Recycling: 16, 19
- Histidine metabolism: 16, 19
- Carbohydrates and related molecules: 14, 10
- Pyruvate metabolism: 14, 15
- Threonine and Lysine Metabolism: 13, 24
- Murein Biosynthesis: 12, 7
- Amino acids and related molecules: 12, 10
- Citric Acid Cycle: 12, 19
- Folate Metabolism: 11, 11
- Vitamins and Cofactor Biosynthesis: 10, 10
- Fatty Acid Metabolism: 10, 7
- Glycine and Serine Metabolism: 10, 21
- Pentose phosphate pathway: 10, 13
- Membrane Metabolism: 10, 6
- Aromatic Compounds Degradation, B Ketoadipate pathway: 9, 12
- Nitrogen metabolism: 9, 7
- Cysteine Metabolism: 8, 14
- Aromatic Compound degradation: 8, 4
- 4 hydroxyphenylacetate catabolism: 7, 7
- Tyrosine metabolism: 7, 8
- Redox Metabolism: 7, 9
- Sulfur metabolism: 7, 4
- Phosphate and sulfur: 7, 1
- Anaplerotic Reactions: 7, 7
- Alanine and Aspartate Metabolism: 6, 10
- Lysine metabolism: 6, 7
- Central Metabolism: 6, 12
- Glutamate metabolism: 6, 8
- Lipids: 5, 4
- Polyprenyl Metabolism: 5, 2
- Valine, leucine and isoleucine degradation: 5, 4
- Nucleotides and nucleic acids: 4, 1
- TCA cycle: 4, 3
- Methylglyoxal Metabolism: 4, 6
- Pyrimidine metabolism: 4, 3
- Fatty acid activation: 4, 5
- Fructose and mannose metabolism: 4, 7
- Galactose metabolism: 4, 3
- Putative Transporters: 4, 2
- Xylan Metabolism: 4, 2
- Glyoxylate Metabolism: 4, 3
- Glycine, serine, alanine, and threonine metabolism: 4, 8
- Aromatic Acid Breakdown: 3, 3
- Fatty Acid Degradation: 3, 6
- Propanoate metabolism: 3, 6
- Butanoate metabolism: 3, 4
- Nucleotide Metabolism: 3, 3
- Glycerolipid metabolism: 3, 7
- Purine metabolism: 3, 3
- Starch and sucrose metabolism: 3, 4
- Other Amino Acid Metabolism: 3, 4
- Membrane bioenergetics: 3, 5
- Glyoxylate and dicarboxylate metabolism: 3, 5
- Mannan Metabolism: 3, 1
- Pentose and glucuronate interconversions: 3, 3
- Glycolysis: 2, 2
- Nucleotides: 2, 3
- Purine synthesis: 2, 1
- Coenzymes and prosthetic groups: 2, 2
- Amino Acid Metabolism: 2, 4
- Glycine, serine and threonine metabolism: 2, 4
- Alternate Carbon and Nitrogen source, Amines and Polyamines Metabolism: 2, 3
- Aromatic Compounds Degradation, Toluene Pathway: 2, 2
- Secondary transporters: 2, 0
- Riboflavin metabolism: 2, 1
- Wood Ljungadhl Pathway: 2, 1
- Glucan Metabolism: 2, 3
- Glutathione metabolism: 2, 3
- Channel-type facilitator: 2, 2
- Laminarine Metabolism: 2, 3
- Sugar Metabolism: 2, 2
- Energy Metabolism: 2, 2
- Biomass and maintenance functions: 2, 3
- Gluconeogenesis: 2, 3
- Respiration: 2, 2
- Cofactor Metabolism: 2, 1
- Benzoate degradation: 1, 2
- Urea cycle and metabolism of amino groups: 1, 1
- Aminosugars metabolism: 1, 1
- Carbohydrate Metabolism: 1, 0
- IMP Biosynthesis: 1, 3
- Ubiquinone Biosynthesis: 1, 1
- ATP-driven transport: 1, 3
- Urea cycle/amino group metabolism: 1, 1
- Other function: 1, 1
- Transport, ABC system: 1, 3
- Folate biosynthesis: 1, 1
- UTP/CTP de novo Synthesis: 1, 1
- Fatty acid synthesis: 1, 0
- Methane metabolism: 1, 2
- Respiratory chain: 1, 2
- One carbon pool by folate: 1, 1
- Terpenoid backbone biosynthesis: 1, 1
- Photosynthesis: 1, 1
- Inositol phosphate metabolism: 1, 3
- 1 2 Propanediol Catabolism: 1, 1
- Inositol Metabolism: 1, 2
- Nicotinate and nicotinamide metabolism: 1, 1
- Other: 1, 0
- NAD Metabolism: 1, 0
- Arabinogalactan biosynthesis: 1, 1
- CoA Biosynthesis: 1, 1
- Vitamin B6 metabolism: 1, 1
- Pyridoxine Metabolism: 1, 1
- Alternate Carbon source: 1, 0
- Alanine, aspartate and glutamate metabolism: 1, 1
- Oxidoreduction of electron transfer metabolites: 1, 1
- Cofactor and Prosthetic Group Metabolism: 1, 3
- Tryptophan metabolism: 1, 3
- UREA CYCLE: 1, 3

Biomass reaction Biomass reaction: 0.000215957 10-Formyltetrahydrofolate + 0.497466 L-Alanine + 0.000215957 S-Adenosyl-L-methionine + 0.286451 L-Arginine + 0.233442 L-Asparagine + 0.233442 L-Aspartate + 52.4155 ATP + 0.00504062 Calcium + 0.00504062 Chloride + 0.000557809 Coenzyme A + 9.68419e-05 Co2+ + 0.129292 CTP + 0.000686609 Cu2+ + 0.0886878 L-Cysteine + 0.0253397 DATP + 0.0261638 DCTP + 0.0261638 DGTP + 0.0253397 DTTP + 0.000215957 Flavin adenine dinucleotide oxidized + 0.00650293 Fe2+ + 0.00756142 Fe3+ + 0.254849 L-Glutamine + 0.254849 L-Glutamate + 0.59329 Glycine + 0.208303 GTP + 47.0666 H2O + 0.0917461 L-Histidine + 0.281354 L-Isoleucine + 0.189029 Potassium + 0.436303 L-Leucine + 0.332324 L-Lysine + 0.148832 L-Methionine + 0.00840103 Magnesium + 0.000215957 5,10-Methylenetetrahydrofolate + 0.000669178 Mn2+ + 9.68419e-05 Menaquinol 8 + 0.00177318 Nicotinamide adenine dinucleotide + 0.000432883 Nicotinamide adenine dinucleotide phosphate + 0.179414 L-Phenylalanine + 0.214074 L-Proline + 0.000215957 Pyridoxal 5'-phosphate + 0.000215957 Riboflavin + 0.208977 L-Serine + 0.004201 Sulfate + 0.000215957 5,6,7,8-Tetrahydrofolate + 0.000215957 Thiamine diphosphate + 0.245675 L-Threonine + 0.0550478 L-Tryptophan + 0.133541 L-Tyrosine + 0.0968419 Undecaprenyl-diphospho-N-acetylmuramoyl-(N-acetylglucosamine)-L-ala-D-glu-meso-2,6-diaminopimeloyl-D-ala-D-ala + 0.139553 UTP + 0.409798 L-Valine + 0.000330231 Zinc => 52.2462 ADP + 52.2462 H+ + 52.242 Phosphate + 0.749462 Diphosphate